Fatty acid beta-oxidation in Lysinibacillus sphaericus

Class: Lipid metabolism. Proteins placed by automatic annotation (unreviewed entries).

Member: 3-hydroxyacyl-CoA dehydrogenase (EC 1.1.1.35). Genes: FC756_04040 (A0A4U2ZEY4)
  a (3S)-3-hydroxyacyl-CoA + NAD(+) = a 3-oxoacyl-CoA + NADH + H(+) [RHEA:22432]
